Organism: Mus musculus (translated from human by orthology)
Modification: cleavage

Substrates and sites (the sources may list a subunit or partner of the modifying enzyme):
1. Ccl7: Gly27 [HPRD; PMID 10947989, 12149192]
2. Col2a1: Gly907 [SIGNOR; PMID 8609233]
3. Fga: Leu444 [SIGNOR; PMID 10930399]

Enzyme: Mmp13
Protein name: Collagenase 3